Na+-translocating NADH dehydrogenase in Sphingobacterium lactis DSM 22361

Genome GCF_011046555.1 (Bacteroidota); 1 of 7 orthologous groups present.

- NqrF, Na+-transporting NADH:ubiquinone oxidoreductase, subunit NqrF (COG2871; EC 7.2.1.1): G6N79_RS12640 (WP_103906200.1, 351 aa)
  a ubiquinone + n Na(+)(in) + NADH + H(+) = a ubiquinol + n Na(+)(out) + NAD(+)
Not found in this genome: NqrA (COG1726), NqrB (COG1805), NqrC (COG2869), NqrD (COG1347), NqrE (COG2209), NqrM (COG2991)
